Chromatin organisation > nucleosome remodeling > other chromatin remodeling activities > Rad54-like group > chromatin remodeling factor (ATRX)
Tarenaya hassleriana, MapMan bin assignment (PLAZA 5.0)

Identifier: 12.4.8.1.2
Parent bin: Chromatin organisation > nucleosome remodeling > other chromatin remodeling activities > Rad54-like group

Genes assigned to this bin (1):
- THA.LOC104805785
